Cell cycle organisation > mitosis and meiosis > sister chromatid separation > cohesin regulator complex > component SMC1/TTN8
Lonicera japonica, MapMan bin assignment (PLAZA 5.0)

Identifier: 13.3.4.1.1
Parent bin: Cell cycle organisation > mitosis and meiosis > sister chromatid separation > cohesin regulator complex

Genes assigned to this bin (1):
- Lj1A67T41
